Protein modification > glycosylation > O-linked glycosylation > hydroxyproline O-linked glycosylation > arabinosyltransferase (RRA)
Medicago truncatula, MapMan bin assignment (PLAZA 5.0)

Identifier: 18.1.2.1.4
Parent bin: Protein modification > glycosylation > O-linked glycosylation > hydroxyproline O-linked glycosylation

Genes assigned to this bin (7):
Medtr1g022025 Medtr4g069260 Medtr4g069300 Medtr4g069350 Medtr4g069390 Medtr4g069420 Medtr4g069430
